# Rab11fip4
Organism: Mus musculus (translated from human by orthology)
Identifier: Q8BQP8
Protein name: Rab11 family-interacting protein 4

Regulation collected from pathway and interaction resources:
Binding partners, no direction known: Rab11a [HINT, HPRD, Lit-BM-17, SPIKE, Wang; PMID 12470645, 16148947, 17030804, 16713569]; Rab11fip2 [HPRD, SPIKE; PMID 12470645, 16713569]